Organism: Oxynema acuminatum PCC 6304. Proteins placed by automatic annotation (unreviewed entries).

Sub-pathway: D-alanine from L-alanine
Step 1 of 1: alanine racemase (EC 5.1.1.1). Genes: Oscil6304_4548 (K9TPX7)
  L-alanine = D-alanine [RHEA:20249]

Pathway: D-alanine biosynthesis (amino-acid biosynthesis) in Oxynema acuminatum PCC 6304.
